Carbohydrate-active enzymes of one genome, by CAZy family (locus or protein name [GenBank protein]).
Glycoside Hydrolases (GH) in 1 proteins; GlycosylTransferases (GT) in 10 proteins

GH18
  PBNK65NY_000135000 (Cht1) [SCM20604.1]
GT1
  PBNK65NY_000327600 [SCM25173.1]
  PBNK65NY_000039500 [SCL90926.1]
GT2
  PBNK65NY_000178700 (Dpm1) [SCM21816.1]
GT4
  PBNK65NY_000081700 (PigA) [SCL93151.1]
GT22
  PBNK65NY_000404800 (Gpi10) [SCL98381.1]
GT50
  PBNK65NY_000099000 (PigM) [SCM19693.1]
GT66
  PBNK65NY_000203000 (Stt3) (fragment) [SCM22532.1]
GT68
  PBNK65NY_000145600 (Pofut2) [SCM20932.1]
GT76
  PBNK65NY_000476700 [SCM27058.1]
GTnc
  PBNK65NY_000166000 [SCM21560.1]

The entry described above is Plasmodium berghei NK65 ny.